Organism: Acinetobacter tjernbergiae DSM 14971 = CIP 107465. Proteins placed by automatic annotation (unreviewed entries).

Other members. Genes: efp (F990_03135, V2W1J0)

Pathway: polypeptide chain elongation (protein biosynthesis) in Acinetobacter tjernbergiae DSM 14971 = CIP 107465.
